Molybdopterin biosynthesis in Alterirhizorhabdus solaris

Class: Cofactor biosynthesis. Proteins placed by automatic annotation (unreviewed entries).

Member: molybdopterin synthase (EC 2.8.1.12). Genes: FOY91_12070 (A0A558R267)
  2 [molybdopterin-synthase sulfur-carrier protein]-C-terminal-Gly-aminoethanethioate + cyclic pyranopterin phosphate + H2O = molybdopterin + 2 [molybdopterin-synthase sulfur-carrier protein]-C-terminal Gly-Gly + 2 H(+) [RHEA:26333]
Member: molybdopterin molybdotransferase (EC 2.10.1.1). Genes: FOY91_13005 (A0A558R149)
  adenylyl-molybdopterin + molybdate = Mo-molybdopterin + AMP + H(+) [RHEA:35047]
Member: GTP 3',8-cyclase (EC 4.1.99.22). Genes: moaA (FOY91_15130, A0A558QYL8)
  GTP + AH2 + S-adenosyl-L-methionine = (8S)-3',8-cyclo-7,8-dihydroguanosine 5'-triphosphate + 5'-deoxyadenosine + L-methionine + A + H(+) [RHEA:49576]
Member: cyclic pyranopterin monophosphate synthase (EC 4.6.1.17). Genes: moaC (FOY91_13010, A0A558R191)
  (8S)-3',8-cyclo-7,8-dihydroguanosine 5'-triphosphate = cyclic pyranopterin phosphate + diphosphate [RHEA:49580]
Other members. Genes: moaB (FOY91_06340, A0A558R8J1)
